Organism: Populus trichocarpa
Source: PlantGSEA

Genes (2):
Potri.001G148400 Potri.003G086000

Gene list: KEGG_ATP-DEPENDENT_LON_PROTEASE
ATP-dependent Lon protease
